EMBL GEMs Moraxella ovis 199 55: Purine and Pyrimidine Biosynthesis
Organism: Moraxella ovis 199 55
21 reactions and 18 genes.
The model file names no subsystems; reactions are grouped by the subsystem or pathway that their identifiers have in BiGG, VMH, KEGG or MetaCyc, so a group may be only a fragment of its pathway.

- L-Aspartate + GTP + IMP -> N6-(1,2-Dicarboxyethyl)-AMP + GDP + 2 H+ + Phosphate in the cytosol. Adenylosuccinate synthase (EC 6.3.4.4), encoded by WP_046700087.1.
- N6-(1,2-Dicarboxyethyl)-AMP <-> AMP + Fumarate in the cytosol. Adenylsuccinate lyase (EC 4.3.2.2), encoded by WP_063513905.1.
- (S)-2-[5-Amino-1-(5-phospho-D-ribosyl)imidazole-4-carboxamido]succinate <-> 5-Amino-1-(5-Phospho-D-ribosyl)imidazole-4-carboxamide + Fumarate in the cytosol. Adenylosuccinate lyase (EC 4.3.2.2), encoded by WP_063513905.1.
- 10-Formyltetrahydrofolate + 5-Amino-1-(5-Phospho-D-ribosyl)imidazole-4-carboxamide <-> 5-Formamido-1-(5-phospho-D-ribosyl)imidazole-4-carboxamide + 5,6,7,8-Tetrahydrofolate in the cytosol. Phosphoribosylaminoimidazolecarboxamide formyltransferase (EC 2.1.2.3), encoded by WP_063513723.1.
- H2O + IMP <-> 5-Formamido-1-(5-phospho-D-ribosyl)imidazole-4-carboxamide in the cytosol. IMP cyclohydrolase (EC 3.5.4.10), encoded by WP_063513723.1.
- 10-Formyltetrahydrofolate + N1-(5-Phospho-D-ribosyl)glycinamide <-> N2-Formyl-N1-(5-phospho-D-ribosyl)glycinamide + H+ + 5,6,7,8-Tetrahydrofolate in the cytosol. Phosphoribosylglycinamide formyltransferase (EC 2.1.2.2), encoded by WP_063514310.1.
- ATP + N2-Formyl-N1-(5-phospho-D-ribosyl)glycinamide + L-Glutamine + H2O -> ADP + 2-(Formamido)-N1-(5-phospho-D-ribosyl)acetamidine + L-Glutamate + H+ + Phosphate in the cytosol. Phosphoribosylformylglycinamidine synthase (EC 6.3.5.3), encoded by WP_063514727.1.
- ATP + 2-(Formamido)-N1-(5-phospho-D-ribosyl)acetamidine -> ADP + 5-amino-1-(5-phospho-D-ribosyl)imidazole + 2 H+ + Phosphate in the cytosol. Phosphoribosylaminoimidazole synthase (EC 6.3.3.1), encoded by WP_063514311.1.
- L-Aspartate + Carbamoyl phosphate -> N-Carbamoyl-L-aspartate + H+ + Phosphate in the cytosol. Aspartate carbamoyltransferase (EC 2.1.3.2), encoded by WP_063514528.1.
- (S)-Dihydroorotate + H2O <-> N-Carbamoyl-L-aspartate + H+ in the cytosol. Dihydroorotase (EC 3.5.2.3), encoded by WP_063514527.1 or WP_084260745.1.
- ATP + L-Glutamine + H2O + UTP -> ADP + CTP + L-Glutamate + 2 H+ + Phosphate in the cytosol. CTP synthase (glutamine) (EC 6.3.4.2), encoded by WP_063513717.1.
- (S)-Dihydroorotate + Ubiquinone-8 -> Orotate + Ubiquinol-8 in the cytosol. Dihydoorotic acid dehydrogenase (quinone8), encoded by WP_063513968.1.
- Orotidine 5'-phosphate + Diphosphate <-> Orotate + 5-Phospho-alpha-D-ribose 1-diphosphate in the cytosol. Orotate phosphoribosyltransferase (EC 2.4.2.10), encoded by WP_063514482.1.
- L-Glutamine + H2O + 5-Phospho-alpha-D-ribose 1-diphosphate -> L-Glutamate + Diphosphate + 5-Phospho-beta-D-ribosylamine in the cytosol. Glutamine phosphoribosyldiphosphate amidotransferase (EC 2.4.2.14), encoded by WP_063513970.1.
- ATP + Glycine + 5-Phospho-beta-D-ribosylamine <-> ADP + N1-(5-Phospho-D-ribosyl)glycinamide + H+ + Phosphate in the cytosol. Phosphoribosylglycinamide synthase (EC 6.3.4.13), encoded by WP_063514150.1.
- (S)-Dihydroorotate + Menaquinone 8 -> Menaquinol 8 + Orotate in the cytosol. Dihydroorotic acid (menaquinone-8), encoded by WP_063513968.1.
- (S)-Dihydroorotate + O2 -> Hydrogen peroxide + Orotate in the cytosol. Dihydoorotic acid dehydrogenase  irreversible (EC 1.3.99.11), encoded by WP_063513968.1.
- H2O + IMP + NAD+ -> H+ + NADH + Xanthosine 5'-phosphate in the cytosol. IMP dehydrogenase (EC 1.1.1.205), encoded by WP_063514391.1.
- ATP + L-Glutamine + H2O + Xanthosine 5'-phosphate -> AMP + L-Glutamate + GMP + 2 H+ + Diphosphate in the cytosol. GMP synthase (EC 6.3.5.2), encoded by WP_063513242.1.
- H+ + Orotidine 5'-phosphate -> CO2 + UMP in the cytosol. Orotidine-5'-phosphate decarboxylase (EC 4.1.1.23), encoded by WP_063514188.1.
- 5-amino-1-(5-phospho-D-ribosyl)imidazole-4-carboxylate + L-Aspartate + ATP -> (S)-2-[5-Amino-1-(5-phospho-D-ribosyl)imidazole-4-carboxamido]succinate + ADP + H+ + Phosphate in the cytosol. Phosphoribosylaminoimidazolesuccinocarboxamide synthase (EC 6.3.2.6), encoded by WP_063514762.1.

Genes: WP_063513905.1, WP_046700087.1, WP_063513723.1, WP_063514528.1, WP_063513717.1, WP_063513968.1, WP_063514527.1, WP_084260745.1, WP_063514310.1, WP_063513970.1, WP_063513242.1, WP_063514391.1, WP_063514188.1, WP_063514482.1, WP_063514150.1, WP_063514311.1, WP_063514762.1, WP_063514727.1